Methionine biosynthesis in Candidatus Formimonas warabiya DCMF

Genome GCF_002777255.1 (Clostridia); 7 of 10 orthologous groups present.

- ThrA, Homoserine dehydrogenase (COG0460; EC 1.1.1.3): DCMF_RS04420 (WP_148133296.1, 439 aa), DCMF_RS05465 (WP_236860197.1, 344 aa)
  (1) L-homoserine + NAD(+) = L-aspartate 4-semialdehyde + NADH + H(+). (2) L-homoserine + NADP(+) = L-aspartate 4-semialdehyde + NADPH + H(+)
- MetA, Homoserine O-succinyltransferase (COG1897; EC 2.3.1.46): DCMF_RS27255 (WP_148137357.1, 306 aa)
  L-homoserine + succinyl-CoA = O-succinyl-L-homoserine + CoA
- MetC, Cystathionine gamma-synthase (COG0626; EC 2.5.1.48): DCMF_RS00220 (WP_148132566.1, 396 aa), DCMF_RS27505 (WP_148137405.1, 378 aa), DCMF_RS27510 (WP_148137406.1, 380 aa)
  O-succinyl-L-homoserine + L-cysteine = L,L-cystathionine + succinate + H(+)
- MET17, O-acetylhomoserine sulfhydrylase (COG2873; EC 2.5.1.49): DCMF_RS27520 (WP_148137407.1, 430 aa), DCMF_RS27630 (WP_148137427.1, 432 aa)
  O-acetyl-L-homoserine + methanethiol = L-methionine + acetate + H(+)
- MetH1, Methionine synthase I (cobalamin-dependent), methyltransferase domain (COG0646; EC 2.1.1.13): DCMF_RS11270 (WP_148134522.1, 293 aa)
  (6S)-5-methyl-5,6,7,8-tetrahydrofolate + L-homocysteine = (6S)-5,6,7,8-tetrahydrofolate + L-methionine
- MetH2, Methionine synthase I, cobalamin-binding domain (COG1410; EC 2.1.1.13): DCMF_RS02260 (WP_148132931.1, 285 aa), DCMF_RS02555 (WP_148132983.1, 270 aa), DCMF_RS05860 (WP_148133561.1, 262 aa), DCMF_RS07405 (WP_214659176.1, 259 aa), DCMF_RS07895 (WP_148133925.1, 265 aa), DCMF_RS08130 (WP_148133968.1, 264 aa), DCMF_RS08815 (WP_148134085.1, 268 aa), DCMF_RS09575 (WP_148134227.1, 268 aa), DCMF_RS12960 (WP_148137891.1, 267 aa), DCMF_RS14850 (WP_148135139.1, 305 aa), DCMF_RS16400 (WP_148135414.1, 266 aa), DCMF_RS23105 (WP_148136608.1, 265 aa), DCMF_RS25755 (WP_214658911.1, 286 aa), DCMF_RS27810 (WP_148137460.1, 266 aa), DCMF_RS27835 (WP_148137465.1, 265 aa), DCMF_RS28135 (WP_148137522.1, 265 aa), DCMF_RS28320 (WP_148137555.1, 266 aa)
  (6S)-5-methyl-5,6,7,8-tetrahydrofolate + L-homocysteine = (6S)-5,6,7,8-tetrahydrofolate + L-methionine
- MetK, S-adenosylmethionine synthetase (COG0192; EC 2.5.1.6): DCMF_RS08610 (WP_148134049.1, 396 aa)
  L-methionine + ATP + H2O = S-adenosyl-L-methionine + phosphate + diphosphate
Not found in this genome: MET2 (COG2021), MetE (COG0620), MetK2 (COG1812)
